Pyruvate fermentation in Chromobacterium sinusclupearum

Class: Fermentation. Proteins placed by automatic annotation (unreviewed entries).

Sub-pathway: formate from pyruvate
Step 1 of 1: formate C-acetyltransferase (EC 2.3.1.54). Genes: pflB (C2134_01935, A0A2K4MTE3)
  formate + acetyl-CoA = pyruvate + CoA [RHEA:11844]
